Organism: Lactuca sativa
Source: MapMan bin assignment (PLAZA 5.0)

Regulatory protein (2):
Lsat_1_v5_gn_8_10140, Lsat_1_v5_gn_8_10521

Transcription factor (2):
Lsat_1_v5_gn_3_65760 Lsat_1_v5_gn_8_36300

Homolog pairing factor (2):
Lsat_1_v5_gn_8_147680, Lsat_1_v5_gn_3_110541

Chromosome axis protein (1):
Lsat_1_v5_gn_9_7120

Chromosome axis protein (1):
Lsat_1_v5_gn_4_52940

MapMan bin: Cell cycle organisation > mitosis and meiosis > meiotic recombination > meiotic initiation
Identifier: 13.3.5.1
Parent bin: Cell cycle organisation > mitosis and meiosis > meiotic recombination
Child terms with annotated genes: Cell cycle organisation > mitosis and meiosis > meiotic recombination > meiotic initiation > regulatory protein (DYAD/SWI1) (2); Cell cycle organisation > mitosis and meiosis > meiotic recombination > meiotic initiation > transcription factor (MMD1/DUET) (2); Cell cycle organisation > mitosis and meiosis > meiotic recombination > meiotic initiation > homolog pairing factor (ASY1) (2); Cell cycle organisation > mitosis and meiosis > meiotic recombination > meiotic initiation > chromosome axis protein (ASY3) (1); Cell cycle organisation > mitosis and meiosis > meiotic recombination > meiotic initiation > chromosome axis protein (ASY4) (1)
